N-acetylglucosamine degradation I in Candidatus Scatosoma pullistercoris
Subsystem of SRR22360832_bin.23 (ParkinsonLab/Chicken_microbiome), a genome-scale metabolic model of Candidatus Scatosoma pullistercoris. It holds 4 reactions and 3 genes.

reaction | equation | compartment | EC | gene rule | PMID
rxn01484_c0: N-Acetyl-D-glucosamine-6-phosphate amidohydrolase | H2O + N-Acetyl-D-glucosamine 6-phosphate → Acetate + D-Glucosamine phosphate | cytosol | 3.5.1.25, 3.5.1.80 | k141_146713_4559_3543 or k141_19887_22651_21623 | -
rxn03504_c0: N-Acetyl-D-galactosamine 6-phosphate amidohydrolase | H2O + N-Acetyl-D-galactosamine 6-phosphate ⇌ Acetate + D-Galactosamine 6-phosphate | cytosol | 3.5.1.25, 3.5.1.80 | k141_146713_4559_3543 or k141_19887_22651_21623 | -
rxn00552_c0: D-glucosamine-6-phosphate aminohydrolase (ketol isomerizing) | H2O + D-Glucosamine phosphate → NH3 + D-fructose-6-phosphate | cytosol | 3.5.99.6, 5.3.1.10 | k141_19887_23525_22806 | -
rxn15061_c0: D-glucosamine-6-phosphate aminohydrolase (ketol isomerizing) | H2O + D-Glucosamine phosphate → NH3 + 6-O-phosphonato-beta-D-fructofuranose | cytosol | 3.5.99.6, 5.3.1.10 | k141_19887_23525_22806 | -

Genes: k141_19887_23525_22806, k141_146713_4559_3543, k141_19887_22651_21623